Organism: Phreatobacter cathodiphilus. Proteins placed by automatic annotation (unreviewed entries).

Member: starch synthase (EC 2.4.1.21). Genes: glgA (C6569_20565, A0A2S0NH51)
  [(1->4)-alpha-D-glucosyl](n) + ADP-alpha-D-glucose = [(1->4)-alpha-D-glucosyl](n+1) + ADP + H(+) [RHEA:18189]
Other members. Genes: glgB (C6569_20575, A0A2S0NGE5)

Pathway: glycogen biosynthesis (glycan biosynthesis) in Phreatobacter cathodiphilus.
